# Selenocompound metabolism - Magnetospirillum sp. XM-1
KEGG pathway magx00450
Organism: Magnetospirillum sp. XM-1 (Prokaryotes > Bacteria > Alphaproteobacteria > Magnetospirillum)
Derived from the reference map by orthology, which does not show that the pathway is active here.
Class: Metabolism > Metabolism of other amino acids

Reactions
  L-Selenocysteine => L-Alanine + Hydrogen selenide. L-Selenocysteine + Reduced acceptor <=> Hydrogen selenide + L-Alanine + Acceptor (R03599, EC 4.4.1.16). Catalysed by cysteine desulfurase / selenocysteine lyase: csd (XM1_2782).
  Selenate => Adenylyl selenate. ATP + Selenate <=> Diphosphate + Adenylyl selenate (R04929, EC 2.7.7.4). Catalysed by bifunctional enzyme CysN/CysC: XM1_3032; sulfate adenylyltransferase subunit 2: cysD (XM1_3031); sulfate adenylyltransferase: XM1_0931.
  L-Selenocystathionine => Selenohomocysteine. L-Selenocystathionine + H2O <=> Selenohomocysteine + Ammonia + Pyruvate (R04941, EC 4.4.1.13). Catalysed by cysteine-S-conjugate beta-lyase: metC (XM1_1920).
  Selenohomocysteine => L-Selenomethionine. Selenohomocysteine + 5-Methyltetrahydropteroyltri-L-glutamate <=> L-Selenomethionine + Tetrahydropteroyltri-L-glutamate (R09365, EC 2.1.1.13). Catalysed by 5-methyltetrahydrofolate--homocysteine methyltransferase: metH (XM1_0268).
  L-Selenomethionine => Selenomethionyl-tRNA(Met). ATP + L-Selenomethionine + tRNA(Met) <=> AMP + Diphosphate + Selenomethionyl-tRNA(Met) (R04773, EC 6.1.1.10). Catalysed by methionyl-tRNA synthetase: metG (XM1_3203).
  Selenite => Hydrogen selenide. Hydrogen selenide + 3 NADP+ + 3 H2O <=> Selenite + 3 NADPH + 5 H+ (R03596, EC 1.8.1.9). Catalysed by thioredoxin reductase (NADPH): yumC (XM1_1474), trxB (XM1_4776).
  Methylselenic acid => Methaneselenol. 2 NADPH + 2 H+ + Methylselenic acid <=> 2 NADP+ + 2 H2O + Methaneselenol (R09372, EC 1.8.1.9). Catalysed by thioredoxin reductase (NADPH): yumC, trxB.
